Organism: Streptomyces resistomycificus. Proteins placed by automatic annotation (unreviewed entries).

Sub-pathway: L-alanine and anthranilate from L-kynurenine
Step 1 of 1: kynureninase (EC 3.7.1.3). Genes: kynU (ADK37_33600, A0A0L8KY27)
  3-hydroxy-L-kynurenine + H2O = 3-hydroxyanthranilate + L-alanine + H(+) [RHEA:25143]
  L-kynurenine + H2O = anthranilate + L-alanine + H(+) [RHEA:16813]

Pathway: L-kynurenine degradation (amino-acid degradation) in Streptomyces resistomycificus.
